Carotenoid biosynthesis - Neisseria meningitidis M01-240355 (serogroup B)
KEGG pathway nms00906
Organism: Neisseria meningitidis M01-240355 (serogroup B) (Prokaryotes > Bacteria > Betaproteobacteria > Neisseria)
The steps and any description are KEGG's general ones. This genome's genes are matched to them by orthology.
Class: Metabolism > Metabolism of terpenoids and polyketides

Reactions
Geranylgeranyl diphosphate => Prephytoene diphosphate. 2 Geranylgeranyl diphosphate <=> Diphosphate + Prephytoene diphosphate (R02065, EC 2.5.1.32). Catalysed by 15-cis-phytoene synthase: hpnD (NMBM01240355_1097).
Prephytoene diphosphate => 15-cis-Phytoene. Prephytoene diphosphate <=> Diphosphate + 15-cis-Phytoene (R04218, EC 2.5.1.32). Catalysed by 15-cis-phytoene synthase: hpnD.
Prephytoene diphosphate => 15-cis-Phytoene. Prephytoene diphosphate <=> all-trans-Phytoene + Diphosphate (R07270, EC 2.5.1.32). Catalysed by 15-cis-phytoene synthase: hpnD.

Compounds on the reference map, across all species
Geranylgeranyl diphosphate; trans,trans-Farnesyl diphosphate; beta-Carotene; Prephytoene diphosphate; Presqualene diphosphate; all-trans-Phytoene; all-trans-Phytofluene; 15-cis-Phytoene; all-trans-zeta-Carotene; all-trans-Neurosporene; Lycopene; alpha-Carotene; beta-Zeacarotene; gamma-Carotene; Abscisate; Zeaxanthin; Antheraxanthin; Astaxanthin; Canthaxanthin; Capsanthin; Capsorubin; delta-Carotene; Zeinoxanthin; beta-Cryptoxanthin; Echinenone; Lutein; Neoxanthin; Neurosporaxanthin; Torulene; Violaxanthin; Strigol; Phaseic acid; 9'-cis-Neoxanthin; 9-cis-Violaxanthin; Xanthoxin; Xanthoxic acid; Abscisic aldehyde; Abscisic alcohol; 8'-Hydroxyabscisate; 9,9'-dicis-zeta-Carotene; 7,9,7',9'-tetracis-Lycopene; 1'-Hydroxy-gamma-carotene; 1'-Hydroxytorulene; 1'-Hydroxy-gamma-carotene glucoside; 1'-Hydroxy-gamma-carotene glucoside ester; 3,4-Dehydrolycopene; 3,4-Dehydrorhodopin; Anhydrorhodovibrin; Rhodovibrin; Hydroxyspirilloxanthin; Spirilloxanthin; 2-Ketospirilloxanthin; 2,2'-Diketospirilloxanthin; 3,4-Dihydroanhydrorhodovibrin; 3',4'-Dihydrorhodovibrin; 3,4,3',4'-Tetrahydrospirilloxanthin; Chloroxanthin; 3,4-Dihydrospheroidene; Demethylspheroidene; Spheroidene; Hydroxyspheroidene; Spheroidenone; Hydroxyspheroidenone; Chlorobactene; Hydroxychlorobactene; Hydroxychlorobactene glucoside; Hydroxychlorobactene glucoside ester; (2'S)-Deoxymyxol 2'-(2,4-di-O-methyl-alpha-L-fucoside); (3R,2'S)-Myxol 2'-(2,4-di-O-methyl-alpha-L-fucoside); (2'S)-Deoxymyxol 2'-alpha-L-fucoside; (3R,2'S)-Myxol 2'-alpha-L-fucoside; (3S,2'S)-4-Ketomyxol 2'-alpha-L-fucoside; Isorenieratene; 3'-Hydroxyechinenone; 3-Hydroxyechinenone; Phoenicoxanthin; Adonixanthin; Zeaxanthin diglucoside; Abscisic acid glucose ester; Dihydrophaseic acid; alpha-Cryptoxanthin; Thermocryptoxanthin; Thermozeaxanthin; Thermobiszeaxanthin; 4,4'-Diapophytoene; 4,4'-Diaponeurosporene; 4,4'-Diaponeurosporenic acid; Glucosyl-4,4'-diaponeurosporenoate; Staphyloxanthin; Rhodopinal; Rhodopinal glucoside; (2S,2'S)-Oscillol; (2S,2'S)-Oscillol 2,2'-di(alpha-L-fucoside); epsilon-Carotene; R.g.-Keto I; R.g.-Keto III; Thiothece-474; Okenone; Caloxanthin; Nostoxanthin; 7,8-Dihydro-beta-carotene; beta-Isorenieratene; Astaxanthin diester; Strigolactone ABC-rings; 5-Deoxystrigol; 7,9,9'-tricis-Neurosporene; 9,15,9'-tricis-zeta-Carotene; 15,9'-dicis-Phytofluene; 1-Hydroxy-1,2-dihydrolycopene; 4,4'-Diapolycopene; 4,4'-Diapolycopenedial; 4'-Apo-beta,psi-caroten-4'-al; 9-cis-beta-Carotene; 9-cis-10'-Apo-beta-carotenal; Carlactone; 4,4'-Diapolycopene-4,4'-dioate; Dihydroisopentenyldehydrorhodopin; Isopentenyldehydrorhodopin; Dihydrobisanhydrobacterioruberin; 1'-Hydroxy-1',2'-dihydro-beta,psi-caroten-4'-one; Bisanhydrobacterioruberin; Monoanhydrobacterioruberin; Bacterioruberin

Related pathways
Terpenoid backbone biosynthesis
